EMBL GEMs Salinicola socius SMB35: Pyrimidine metabolism
Organism: Salinicola socius SMB35
4 reactions and 3 genes.
The model file names no subsystems; reactions are grouped by the subsystem or pathway that their identifiers have in BiGG, VMH, KEGG or MetaCyc, so a group may be only a fragment of its pathway.

1. DCTP deaminase (DCTPD2), EC 3.5.4.13
   CTP + H+ + H2O => Ammonium + UTP  (cytosol)
   Genes: WP_075571141.1

2. Nucleoside-triphosphatase (UTP) (NTP7), EC 3.6.1.5
   H2O + UTP => H+ + Phosphate + UDP  (cytosol)
   Genes: WP_075569665.1

3. ITP:cytidine 5'-phosphotransferase (ITCY), EC 2.7.1.48
   Cytidine + ITP => CMP + H+ + IDP  (cytosol)
   Genes: WP_083941494.1

4. Uridine kinase (ITP:Uridine) (URIK3), EC 2.7.1.48
   ITP + Uridine => H+ + IDP + UMP  (cytosol)
   Genes: WP_083941494.1